A KEGG organism pathway
Organism: Salipiger profundus (Prokaryotes > Bacteria > Alphaproteobacteria > Salipiger)
The steps and any description are KEGG's general ones. This genome's genes are matched to them by orthology.

## Interactions and regulation (reference wiring, genes placed by orthology)
- Key: -> activation, -| inhibition, => induced expression, =| repressed expression, --- binding, -+- dissociation, ..> indirect effect, -/- lost interaction, ... state change.
- Ga0080559_TMP2644 [ptsH] -> Ga0080559_TMP2645 [manXa] (phosphorylation)
- Ga0080559_TMP2645 [manXa] is linked to D-Mannose 6-phosphate (relation type not given)
- D-Mannose is linked to Ga0080559_TMP2645 [manXa] (relation type not given)
- Nitrogen is linked to Ga0080559_TMP1653 [ptsN] (relation type not given)

## Genes
- Ga0080559_TMP2644: phosphocarrier protein [K02784]
- Ga0080559_TMP2645: PTS system, mannose-specific IIA component [K02793; EC 2.7.1.191]
- Ga0080559_TMP3218: phosphotransferase system, enzyme I, PtsP [K08484; EC 2.7.3.9]
- Ga0080559_TMP1653: PTS IIA-like nitrogen-regulatory protein PtsN [K02806; EC 2.7.1.-]

This pathway is Phosphotransferase system (PTS) - Salipiger profundus.
KEGG pathway tpro02060
Class: Environmental Information Processing > Membrane transport
